Cysteine and methionine metabolism - Pseudoduganella albidiflava
KEGG pathway mali00270
Organism: Pseudoduganella albidiflava (Prokaryotes > Bacteria > Betaproteobacteria > Pseudoduganella)
Derived from the reference map by orthology, which does not show that the pathway is active here.
Only part of this genome's gene assignments is listed here.
Class: Metabolism > Amino acid metabolism

## Methionine biosynthesis, aspartate => homoserine => methionine (module M00017, partly present)
Step 1: L-Aspartate => 4-Phospho-L-aspartate. ATP + L-Aspartate <=> ADP + 4-Phospho-L-aspartate (R00480, EC 2.7.2.4). Catalysed by aspartate kinase: EYF70_17440.
Step 2: 4-Phospho-L-aspartate => L-Aspartate 4-semialdehyde. L-Aspartate 4-semialdehyde + Orthophosphate + NADP+ <=> 4-Phospho-L-aspartate + NADPH + H+ (R02291, EC 1.2.1.11). Catalysed by aspartate-semialdehyde dehydrogenase: asd (EYF70_02815), asd (EYF70_05310).
Step 3: L-Aspartate 4-semialdehyde <=> L-Homoserine. L-Homoserine + NAD+ <=> L-Aspartate 4-semialdehyde + NADH + H+ (R01773, EC 1.1.1.3). Catalysed by homoserine dehydrogenase: EYF70_05540. Alternatively: L-Homoserine + NADP+ <=> L-Aspartate 4-semialdehyde + NADPH + H+ (R01775, EC 1.1.1.3). Catalysed by homoserine dehydrogenase: EYF70_05540.
Step 4: L-Homoserine <=> O-Succinyl-L-homoserine. Reaction R01777.
Step 5: O-Succinyl-L-homoserine => L-Cystathionine. Reaction R03260.
Step 6: From the product of step 3: L-Homoserine => O-Phospho-L-homoserine. Reaction R01771.
Step 7: O-Phospho-L-homoserine => L-Cystathionine. Reaction R13363.
Step 8: L-Cystathionine => L-Homocysteine. L-Cystathionine + H2O <=> L-Homocysteine + Ammonia + Pyruvate (R01286, EC 4.4.1.13). Catalysed by cysteine-S-conjugate beta-lyase: EYF70_14260.
Step 9: L-Homocysteine => L-Methionine. 5-Methyltetrahydrofolate + L-Homocysteine <=> Tetrahydrofolate + L-Methionine (R00946, EC 2.1.1.13). Catalysed by 5-methyltetrahydrofolate--homocysteine methyltransferase: metH (EYF70_24590). Alternatively: 5-Methyltetrahydropteroyltri-L-glutamate + L-Homocysteine <=> Tetrahydropteroyltri-L-glutamate + L-Methionine (R04405, EC 2.1.1.14). Catalysed by 5-methyltetrahydropteroyltriglutamate--homocysteine methyltransferase: metE (EYF70_28130).

## Further reactions
  S-Adenosyl-L-methionine => S-Adenosylmethioninamine. S-Adenosyl-L-methionine + H+ <=> S-Adenosylmethioninamine + CO2 (R00178, EC 4.1.1.50). Catalysed by S-adenosylmethionine decarboxylase: speD (EYF70_28575).
  5'-Methylthioadenosine => 5-Methylthio-D-ribose. 5'-Methylthioadenosine + H2O <=> Adenine + 5-Methylthio-D-ribose (R01401, EC 3.2.2.9). Catalysed by adenosylhomocysteine nucleosidase: EYF70_28715.
  5'-Methylthioadenosine => S-Methyl-5-thio-D-ribose 1-phosphate. 5'-Methylthioadenosine + Orthophosphate <=> Adenine + S-Methyl-5-thio-D-ribose 1-phosphate (R01402, EC 2.4.2.28). Catalysed by purine-nucleoside/S-methyl-5'-thioadenosine phosphorylase / adenosine deaminase: pgeF (EYF70_14320).
  4-Methylthio-2-oxobutanoic acid => L-Methionine. 4-Methylthio-2-oxobutanoic acid + L-Glutamate <=> L-Methionine + 2-Oxoglutarate (R07396, EC 2.6.1.57). Catalysed by aromatic-amino-acid transaminase: EYF70_06195.
  S-Adenosyl-L-homocysteine => S-Ribosyl-L-homocysteine. S-Adenosyl-L-homocysteine + H2O <=> S-Ribosyl-L-homocysteine + Adenine (R00194, EC 3.2.2.9). Catalysed by adenosylhomocysteine nucleosidase: EYF70_28715.
  S-Adenosyl-L-methionine => S-Adenosyl-L-homocysteine. S-Adenosyl-L-methionine + DNA cytosine <=> S-Adenosyl-L-homocysteine + 5-Methylcytosine in DNA (R04858, EC 2.1.1.37). Catalysed by DNA (cytosine-5)-methyltransferase 1: EYF70_22635.
  O-Acetyl-L-serine + Hydrogen sulfide => L-Cysteine. O-Acetyl-L-serine + Hydrogen sulfide <=> L-Cysteine + Acetate (R00897, EC 2.5.1.47). Catalysed by cysteine synthase: cysK (EYF70_01155).
  2-Oxobutanoate <=> (S)-2-Aminobutanoate. (S)-2-Aminobutanoate + 2-Oxoglutarate <=> 2-Oxobutanoate + L-Glutamate (R10991, EC 2.6.1.42). Catalysed by branched-chain amino acid aminotransferase: EYF70_08660.
  (S)-2-Aminobutanoate => gamma-L-Glutamyl-L-2-aminobutyrate. ATP + L-Glutamate + (S)-2-Aminobutanoate <=> ADP + Orthophosphate + gamma-L-Glutamyl-L-2-aminobutyrate (R10993, EC 6.3.2.2). Catalysed by glutamate---cysteine ligase: EYF70_28180.
  L-Cysteine <=> Pyruvate. L-Cysteine + H2O <=> Hydrogen sulfide + Pyruvate + Ammonia (R00782, EC 4.4.1.13). Catalysed by cysteine-S-conjugate beta-lyase: EYF70_14260.
  3-Sulfino-L-alanine => 3-Sulfinylpyruvate. 3-Sulfino-L-alanine + 2-Oxoglutarate <=> 3-Sulfinylpyruvate + L-Glutamate (R02619, EC 2.6.1.1). Catalysed by aspartate aminotransferase: EYF70_15935.
  L-Cysteine <=> Mercaptopyruvate. L-Cysteine + 2-Oxoglutarate <=> Mercaptopyruvate + Glutamate (R00896, EC 2.6.1.1). Catalysed by aspartate aminotransferase: EYF70_15935.
  L-Cysteate <=> 3-Sulfopyruvate. L-Cysteate + 2-Oxoglutarate <=> 3-Sulfopyruvate + L-Glutamate (R02433, EC 2.6.1.1). Catalysed by aspartate aminotransferase: EYF70_15935.
  L-Cystine => Thiocysteine. L-Cystine + H2O <=> Pyruvate + Ammonia + Thiocysteine (R02408, EC 4.4.1.13). Catalysed by cysteine-S-conjugate beta-lyase: EYF70_14260.
  O-Phospho-L-serine <=> 3-Phosphonooxypyruvate. O-Phospho-L-serine + 2-Oxoglutarate <=> 3-Phosphonooxypyruvate + L-Glutamate (R04173, EC 2.6.1.52). Catalysed by phosphoserine aminotransferase: serC (EYF70_21390).
  O-Phospho-L-serine => L-Cysteine. O-Phospho-L-serine + Hydrogen sulfide <=> L-Cysteine + Orthophosphate (R07274, EC 2.5.1.47). Catalysed by cysteine synthase: cysK.
  O-Acetyl-L-serine => S-Sulfo-L-cysteine. O-Acetyl-L-serine + Thiosulfate <=> S-Sulfo-L-cysteine + Acetate (R03132, EC 2.5.1.144). Catalysed by S-sulfo-L-cysteine synthase (O-acetyl-L-serine-dependent): cysM (EYF70_21245).
  (2R)-3-Sulfolactate <=> 3-Sulfopyruvate. (2R)-3-Sulfolactate + NAD+ <=> 3-Sulfopyruvate + NADH + H+ (R07136, EC 1.1.1.37). Catalysed by malate dehydrogenase: EYF70_05880.

## Modules complete in this genome
  Cysteine biosynthesis, serine => cysteine (M00021)
